Organism: Stenotrophobium rhamnosiphilum. Proteins placed by automatic annotation (unreviewed entries).

Sub-pathway: XMP from IMP
Step 1 of 1: IMP dehydrogenase (EC 1.1.1.205). Genes: guaB (CJD38_02610, A0A2T5MKC4)
  IMP + NAD(+) + H2O = XMP + NADH + H(+) [RHEA:11708]

Pathway: XMP biosynthesis via de novo pathway (purine metabolism) in Stenotrophobium rhamnosiphilum.
